Primary bile acid biosynthesis in Pedobacter sp. Leaf194
Subsystem of Pedobacter_sp__Leaf194_SEED_model (roschlec/phdproject), a genome-scale metabolic model of Pedobacter sp. Leaf194. It holds 8 reactions and 6 genes.
The model file names no subsystems; reactions are grouped by the subsystem or pathway that their identifiers have in BiGG, VMH, KEGG or MetaCyc, so a group may be only a fragment of its pathway.

- H2O + Taurochenodeoxycholate <-> Taurine + Chenodiol in the cytosol_0. chenodeoxycholoyltaurine amidohydrolase (EC 3.5.1.24, 3.5.1.74), encoded by fig|1736297.5.peg.4184 or fig|1736297.5.peg.723 or fig|1736297.5.peg.1527 or fig|1736297.5.peg.1526.
- H2O + Taurocholate <-> Taurine + Cholate in the cytosol_0. Taurocholate amidohydrolase (EC 3.5.1.24), encoded by fig|1736297.5.peg.4184 or fig|1736297.5.peg.1527 or fig|1736297.5.peg.723 or fig|1736297.5.peg.1526.
- H2O + Glycocholate <-> Glycine + Cholate in the cytosol_0. Glycocholate amidohydrolase (EC 3.5.1.24), encoded by fig|1736297.5.peg.4184 or fig|1736297.5.peg.723 or fig|1736297.5.peg.1527 or fig|1736297.5.peg.1526.
- H2O + Glycochenodeoxycholate <-> Glycine + Chenodiol in the cytosol_0. Glycochenodeoxycholate amidohydrolase (EC 3.5.1.24), encoded by fig|1736297.5.peg.4184 or fig|1736297.5.peg.723 or fig|1736297.5.peg.1527 or fig|1736297.5.peg.1526.
- Propionyl-CoA + Choloyl-CoA <-> CoA + 3alpha,7alpha,12alpha-Trihydroxy-5beta-24-oxocholestanoyl-CoA in the cytosol_0. 3alpha 7alpha 12alpha trihydroxy 5beta cholanoyl CoA propanoyl CoA C acyltransferase (EC 2.3.1.176), encoded by fig|1736297.5.peg.3339.
- NAD + 3alpha,7alpha,12alpha,24-Tetrahydroxy-5beta-cholestanoyl-CoA <-> NADH + H+ + 3alpha,7alpha,12alpha-Trihydroxy-5beta-24-oxocholestanoyl-CoA in the cytosol_0. 3alpha 7alpha 12alpha 24 tetrahydroxy 5beta cholestanoyl CoA NAD plus oxidoreductase (EC 1.1.1.35), encoded by fig|1736297.5.peg.776.
- NAD + 3alpha,7alpha,24-Trihydroxy-5beta-cholestanoyl-CoA <-> NADH + H+ + 3alpha,7alpha-Dihydroxy-5beta-24-oxocholestanoyl-CoA in the cytosol_0. 3alpha 7alpha 24 trihydroxy 5beta cholestanoyl CoA NAD plus oxidoreductase (EC 1.1.1.35), encoded by fig|1736297.5.peg.776.
- Propionyl-CoA + Chenodeoxycholoyl-CoA <-> CoA + 3alpha,7alpha-Dihydroxy-5beta-24-oxocholestanoyl-CoA in the cytosol_0. Propanoyl-CoA:acetyl-CoA C-acyltransferase (EC 2.3.1.176), encoded by fig|1736297.5.peg.3339.

Genes: fig|1736297.5.peg.4184, fig|1736297.5.peg.723, fig|1736297.5.peg.1527, fig|1736297.5.peg.1526, fig|1736297.5.peg.3339, fig|1736297.5.peg.776